Nucleotide metabolism > purines > GMP biosynthesis > AMP deaminase activities
Utricularia gibba, MapMan bin assignment (PLAZA 5.0)

Identifier: 6.1.2.1
Parent bin: Nucleotide metabolism > purines > GMP biosynthesis
Child terms with annotated genes: Nucleotide metabolism > purines > GMP biosynthesis > AMP deaminase activities > membrane-associated AMP deaminase (FAC1) (2); Nucleotide metabolism > purines > GMP biosynthesis > AMP deaminase activities > N6-methylated-AMP deaminase (MAPDA/ADAL) (1)

Nucleotide metabolism > purines > GMP biosynthesis > AMP deaminase activities > membrane-associated AMP deaminase (FAC1) (2):
unitig_8.g3205, unitig_37.g12654

Nucleotide metabolism > purines > GMP biosynthesis > AMP deaminase activities > N6-methylated-AMP deaminase (MAPDA/ADAL) (1):
unitig_92.g28118
